Pathway: Apoptosis - Cyanistes caeruleus (blue tit)
KEGG pathway ccae04210
Organism: Cyanistes caeruleus (blue tit) (Eukaryotes > Animals > Birds > Passeriformes)
The steps and any description are KEGG's general ones. This genome's genes are matched to them by orthology.
Class: Cellular Processes > Cell growth and death

Apoptosis is a genetically programmed process for the elimination of damaged or redundant cells by activation of caspases (aspartate-specific cysteine proteases). The onset of apoptosis is controlled by numerous interrelating processes. The 'extrinsic' pathway involves stimulation of members of the tumor necrosis factor (TNF) receptor subfamily, such as TNFRI, CD95/Fas or TRAILR (death receptors), located at the cell surface, by their specific ligands, such as TNF-alpha, FasL or TRAIL, respectively. The 'intrinsic' pathway is activated mainly by non-receptor stimuli, such as DNA damage, ER stress, metabolic stress, UV radiation or growth-factor deprivation. The central event in the 'intrinsic' pathway is the mitochondrial outer membrane permeabilization (MOMP), which leads to the release of cytochrome c. These two pathways converge at the level of effector caspases, such as caspase-3 and caspase-7. The third major pathway is initiated by the constituents of cytotoxic granules (e.g. Perforin and Granzyme B) that are released by CTLs (cytotoxic T-cells) and NK (natural killer) cells. Granzyme B, similarly to the caspases, cleaves its substrates after aspartic acid residues, suggesting that this protease has the ability to activate members of the caspase family directly. It is the balance between the pro-apoptotic and anti-apoptotic signals that eventually determines whether cells will undergo apoptosis, survive or proliferate. TNF family of ligands activates anti-apoptotic or cell-survival signals as well as apoptotic signals. NGF and Interleukin-3 promotes the survival, proliferation and differentiation of neurons or hematopoietic cells, respectively. Withdrawal of these growth factors leads to cell death, as described above.

Interactions and regulation (reference wiring, genes placed by orthology):
* TNFSF10 activates 111930789 [TNFRSF10A_B]/111938818 [TNFRSF10A_B].
* 111930789 [TNFRSF10A_B]/111938818 [TNFRSF10A_B] activates FADD.
* FADD activates CASP8 and CASP10.
* CASP10 activates BID.
* CASP8 activates CASP6, CASP3, CASP7 and BID.
* CASP6 inhibits LMNA group (LMNA, LMNB1, LMNB2, 111934075 [LMNB]) and ACTG1/ACTB.
* CASP7 inhibits PARP1/PARP3 and ACTG1/ACTB.
* CASP3 inhibits SPTAN1, PARP1/PARP3, DFFA and ACTG1/ACTB.
* FASLG activates FAS.
* FAS activates FADD.
* CFLAR inhibits CASP8 and CASP10.
* The complex of TRAF2 + ERN2/ERN1 activates MAP3K5.
* MAP3K5 activates MAPK10/MAPK9/MAPK8 by phosphorylation.
* MAPK10/MAPK9/MAPK8 inhibits BCL2L1 and BCL2 by phosphorylation.
* MAPK10/MAPK9/MAPK8 activates BID.
* MAPK10/MAPK9/MAPK8 activates JUN and FOS by phosphorylation.
* BCL2 inhibits BAX and BAK1.
* BCL2L1 inhibits BAX and BAK1.
* FOS induces expression of FAS, FASLG and BCL2L11.
* JUN induces expression of FAS, FASLG and BCL2L11.
* Calcium cation activates CAPN11/CAPN2.
* 111940364 [GZMB] inhibits TUBA4A group (TUBA4A, TUBAL3, TUBA8, 111946108 [TUBA], 111933232 [TUBA], 111940573 [TUBA]), LMNA group, PARP1/PARP3 and DFFA.
* 111940364 [GZMB] activates CASP3, CASP7, CASP8 and BID.
* TNFRSF1A activates the complex of FADD + TRADD and the complex of TRAF2 + RIPK1 + TRADD.
* The complex of FADD + TRADD activates CASP8 and CASP10.
* TRAF2 activates DAB2IP and MAP3K14.
* DAB2IP activates MAP3K5.
* MAP3K14 activates IKBKB/IKBKG by phosphorylation.
* IKBKB/IKBKG phosphorylates NFKBIA.
* NFKBIA dissociates from NFKB1.
* NFKB1 induces expression of PTPN13, CFLAR, BIRC2 group (BIRC2, XIAP, BIRC5, 111931948 [BIRC5]), GADD45G, TRAF1/TRAF2, BCL2L1 and BCL2A1.
* EIF2S1 activates ATF4.
* The complex of CASP2 + PIDD1 activates BID.
* CTSB group (CTSB, CTSC, CTSD, CTSH, CTSK, CTSL, CTSO, CTSS, CTSZ, 111922076 [CTSC]) inhibits BCL2L1, BCL2 and BIRC2 group.
* CTSB group activates BID.
* BIRC2 group inhibits CASP9, CASP3 and CASP7.
* CASP9 inhibits PARP1/PARP3.
* CASP9 activates CASP6, CASP3 and CASP7.
* DIABLO inhibits BIRC2 group.
* SEPTIN4 inhibits BIRC2 group.
* HTRA2 inhibits BIRC2 group.
* BCL2L11 inhibits BCL2L1 and BCL2.
* BCL2L11 activates BAX.
* CYCS activates CASP9.
* CYCS binds APAF1.
* APAF1 activates CASP9.
* NGF activates 111939539 [NTRK1].
* 111939539 [NTRK1] indirectly activates PIK3CA group (PIK3CA, PIK3CB, PIK3CD, PIK3R3, PIK3R1, PIK3R2) and HRAS/KRAS/NRAS.
* HRAS/KRAS/NRAS activates RAF1.
* RAF1 activates MAP2K1/MAP2K2 by phosphorylation.
* MAP2K1/MAP2K2 activates MAPK1 by phosphorylation.
* MAPK1 indirectly induces expression of BCL2.
* PIK3CA group activates Phosphatidylinositol-3,4,5-trisphosphate.
* Phosphatidylinositol-3,4,5-trisphosphate activates PDPK1.
* PDPK1 activates AKT1/AKT3/111922589 [AKT] by phosphorylation.
* AKT1/AKT3/111922589 [AKT] activates IKBKB/IKBKG by phosphorylation.
* CSF2RB activates HRAS/KRAS/NRAS.
* CSF2RB indirectly activates PIK3CA group.

Genes:
* TNFSF10 (111933337): tumor necrosis factor ligand superfamily member 10 [K04721]
* 111930789: tumor necrosis factor receptor superfamily member 26-like isoform X1 [K04722]
* 111938818: tumor necrosis factor receptor superfamily member 10A-like [K04722]
* FASLG (111932669): tumor necrosis factor ligand superfamily member 6 [K04389]
* FAS (111930915): tumor necrosis factor receptor superfamily member 6 [K04390]
* FADD (111930654): FAS-associated death domain protein [K02373]
* TNFRSF1A (111938725): tumor necrosis factor receptor superfamily member 1A [K03158]
* TRADD (111934556): tumor necrosis factor receptor type 1-associated DEATH domain protein [K03171]
* CFLAR (111931986): CASP8 and FADD-like apoptosis regulator [K04724]
* CASP8 (111931990): caspase-8-like isoform X1 [K04398; EC 3.4.22.61]
* CASP10 (111931987): caspase-10 [K04400; EC 3.4.22.63]
* CASP6 (111927775): caspase-6 [K04396; EC 3.4.22.59]
* CASP3 (111945572): caspase-3 [K02187; EC 3.4.22.56]
* CASP7 (111931322): caspase-7 isoform X1 [K04397; EC 3.4.22.60]
* BID (111928077): BH3-interacting domain death agonist [K04726]
* BAX (111943854): apoptosis regulator BAX [K02159]
* BAK1 (111939620): bcl-2 homologous antagonist/killer isoform X1 [K14021]
* DIABLO (111936405): diablo homolog, mitochondrial isoform X1 [K10522]
* SEPTIN4 (111922144): septin-4 [K16943]
* HTRA2 (111929153): serine protease HTRA2, mitochondrial [K08669; EC 3.4.21.108]
* CYCS (111924323): cytochrome c [K08738]
* APAF1 (111933973): apoptotic protease-activating factor 1 isoform X1 [K02084]
* CASP9 (111938513): caspase-9 [K04399; EC 3.4.22.62]
* 111940364: granzyme E-like [K01353; EC 3.4.21.79]
* 111946108: tubulin alpha-8 chain [K07374]
* TUBA4A (111932170): tubulin alpha-4A chain isoform X1 [K07374]
* TUBAL3 (111923169): tubulin alpha chain-like 3 isoform X1 [K07374]
* 111933232: tubulin alpha-3 chain [K07374]
* TUBA8 (111928101): tubulin alpha-8 chain [K07374]
* 111940573: LOW QUALITY PROTEIN: tubulin alpha-1B chain-like [K07374]
* ACTG1 (111946142): actin, cytoplasmic 2-like [K05692]
* ACTB (111936114): actin, cytoplasmic 1 [K05692]
* SPTAN1 (111936967): spectrin alpha chain, non-erythrocytic 1 isoform X1 [K06114]
* LMNA (111939453): lamin [K12641]
* LMNB1 (111941852): lamin-B1 [K07611]
* LMNB2 (111940353): LOW QUALITY PROTEIN: lamin-B2-like [K07611]
* 111934075: lamin-L(III)-like isoform X1 [K07611]
* PARP1 (111926273): poly [ADP-ribose] polymerase 1 [K24070; EC 2.4.2.30]
* PARP3 (111935145): poly [ADP-ribose] polymerase 3 isoform X1 [K10798; EC 2.4.2.-]
* DFFA (111938495): DNA fragmentation factor subunit alpha [K02310]
* DFFB (111944315): DNA fragmentation factor subunit beta [K02311; EC 3.-.-.-]
* ENDOG (111936985): endonuclease G, mitochondrial [K01173]
* AIFM1 (111929276): apoptosis-inducing factor 1, mitochondrial [K04727; EC 1.-.-.-]
* ERN2 (111936204): serine/threonine-protein kinase/endoribonuclease IRE2 [K08852; EC 2.7.11.1, 3.1.26.-]
* ERN1 (111937407): serine/threonine-protein kinase/endoribonuclease IRE1 isoform X1 [K08852; EC 2.7.11.1, 3.1.26.-]
* TRAF2 (111936895): TNF receptor-associated factor 2 isoform X1 [K03173; EC 2.3.2.27]
* ITPR1 (111934931): inositol 1,4,5-trisphosphate receptor type 1 isoform X1 [K04958]
* ITPR2 (111930014): inositol 1,4,5-trisphosphate receptor type 2 [K04959]
* ITPR3 (111939798): inositol 1,4,5-trisphosphate receptor type 3 [K04960]
* CAPN11 (111927556): calpain-11 [K01367; EC 3.4.22.52]
* CAPN2 (111926249): calpain-2 catalytic subunit isoform X1 [K03853; EC 3.4.22.53]
* EIF2S1 (111930298): eukaryotic translation initiation factor 2 subunit 1 [K03237]
* ATF4 (111934860): cyclic AMP-dependent transcription factor ATF-4 [K04374]
* CTSB (111927375): cathepsin B [K01363; EC 3.4.22.1]
* CTSC (111924959): LOW QUALITY PROTEIN: dipeptidyl peptidase 1 [K01275; EC 3.4.14.1]
* 111922076: dipeptidyl peptidase 1-like [K01275; EC 3.4.14.1]
* CTSD (111930759): cathepsin D [K01379; EC 3.4.23.5]
* CTSH (111933844): pro-cathepsin H-like [K01366; EC 3.4.22.16]
* CTSK (111939475): cathepsin K [K01371; EC 3.4.22.38]
* CTSL (111941824): cathepsin L1 [K01365; EC 3.4.22.15]
* CTSO (111927852): cathepsin O [K01374; EC 3.4.22.42]
* CTSS (111939529): cathepsin S-like [K01368; EC 3.4.22.27]
* CTSZ (111938177): cathepsin Z [K08568; EC 3.4.18.1]
* BIRC2 (111924350): baculoviral IAP repeat-containing protein 2 [K16060]
* XIAP (111928676): E3 ubiquitin-protein ligase XIAP isoform X1 [K04725; EC 2.3.2.27]
* 111931948: baculoviral IAP repeat-containing protein 5.1-like [K08731]
* BIRC5 (111921972): baculoviral IAP repeat-containing protein 5-like [K08731]
* BCL2L11 (111926380): bcl-2-like protein 11 [K16341]
* BCL2L1 (111938137): bcl-2-like protein 1 [K04570]
* BCL2 (111923860): apoptosis regulator Bcl-2 [K02161]
* RIPK1 (111923828): receptor-interacting serine/threonine-protein kinase 1 [K02861; EC 2.7.11.1]
* DAB2IP (111937091): LOW QUALITY PROTEIN: disabled homolog 2-interacting protein [K19901]
* MAP3K5 (111926799): mitogen-activated protein kinase kinase kinase 5 [K04426; EC 2.7.11.25]
* MAPK10 (111928823): mitogen-activated protein kinase 10 isoform X1 [K04440; EC 2.7.11.24]
* MAPK9 (111935562): mitogen-activated protein kinase 9 isoform X1 [K04440; EC 2.7.11.24]
* MAPK8 (111931141): mitogen-activated protein kinase 8 isoform X1 [K04440; EC 2.7.11.24]
* JUN (111932998): transcription factor AP-1 [K04448]
* FOS (111945660): proto-oncogene c-Fos [K04379]
* MAP3K14 (111940095): mitogen-activated protein kinase kinase kinase 14 isoform X1 [K04466; EC 2.7.11.25]
* IKBKB (111938770): inhibitor of nuclear factor kappa-B kinase subunit beta [K07209; EC 2.7.11.10]
* IKBKG (111942179): NF-kappa-B essential modulator isoform X1 [K07210]
* NFKBIA (111930016): NF-kappa-B inhibitor alpha [K04734]
* NFKB1 (111927739): nuclear factor NF-kappa-B p105 subunit isoform X1 [K02580]
* PTPN13 (111928824): LOW QUALITY PROTEIN: tyrosine-protein phosphatase non-receptor type 13 [K02374]
* GADD45G (111941727): growth arrest and DNA damage-inducible protein GADD45 gamma [K04402]
* TRAF1 (111937083): TNF receptor-associated factor 1 isoform X1 [K03172]
* BCL2A1 (111933829): bcl-2-related protein A1 [K02162]
* ATM (111924074): serine-protein kinase ATM isoform X1 [K04728; EC 2.7.11.1]
* PIDD1 (111930732): p53-induced death domain-containing protein 1 [K10130]
* CASP2 (111938007): caspase-2 isoform X1 [K02186; EC 3.4.22.55]
* NGF (111939656): beta-nerve growth factor [K02582]
* 111939539: high affinity nerve growth factor receptor-like [K03176; EC 2.7.10.1]
* CSF2RB (111935466): cytokine receptor common subunit beta [K04738]
* PIK3CA (111933356): phosphatidylinositol 4,5-bisphosphate 3-kinase catalytic subunit alpha isoform [K00922; EC 2.7.1.153]
* PIK3CB (111933753): phosphatidylinositol 4,5-bisphosphate 3-kinase catalytic subunit beta isoform [K00922; EC 2.7.1.153]
* PIK3CD (111938683): phosphatidylinositol 4,5-bisphosphate 3-kinase catalytic subunit delta isoform isoform X1 [K00922; EC 2.7.1.153]
* PIK3R3 (111933104): phosphatidylinositol 3-kinase regulatory subunit gamma [K02649]
* PIK3R1 (111941370): phosphatidylinositol 3-kinase regulatory subunit alpha isoform X1 [K02649]
* PIK3R2 (111940405): phosphatidylinositol 3-kinase regulatory subunit beta [K02649]
* PDPK1 (111936219): 3-phosphoinositide-dependent protein kinase 1 isoform X1 [K06276; EC 2.7.11.1]
* AKT1 (111929760): RAC-alpha serine/threonine-protein kinase [K04456; EC 2.7.11.1]
* 111922589: RAC-beta serine/threonine-protein kinase-like isoform X1 [K04456; EC 2.7.11.1]
* AKT3 (111927570): RAC-gamma serine/threonine-protein kinase [K04456; EC 2.7.11.1]
* HRAS (111930717): GTPase HRas [K02833]
* KRAS (111945773): GTPase KRas isoform X1 [K07827]
* NRAS (111939625): GTPase NRas [K07828]
* RAF1 (111935240): RAF proto-oncogene serine/threonine-protein kinase isoform X1 [K04366; EC 2.7.11.1]
* MAP2K1 (111933966): dual specificity mitogen-activated protein kinase kinase 1 [K04368; EC 2.7.12.2]
* MAP2K2 (111940193): dual specificity mitogen-activated protein kinase kinase 2 [K04369; EC 2.7.12.2]
* MAPK1 (111936534): mitogen-activated protein kinase 1 [K04371; EC 2.7.11.24]
